iCEL1273 (Mouse-GEM): Retinol metabolism
Organism: Caenorhabditis elegans
13 reactions and 84 genes.

- O2 + beta-Carotene => 2 Retinal in the cytosol. beta-carotene 15,15'-monooxygenase, encoded by bcmo-1. GENE_LIST: bcmo-1
Equation: [c] : caro + o2 = (2) retinal
- Nicotinamide adenine dinucleotide phosphate + Retinol <=> H+ + Nicotinamide adenine dinucleotide phosphate - reduced + Retinal in the cytosol. retinol: NADP+ oxidoreductase, encoded by (dhrs-4 or dhs-13) or C27D8.4. GENE_LIST: dhrs-4; C27D8.4; dhs-13
Equation: [c] : retinol + nadp = retinal + nadph + h
- Nicotinamide adenine dinucleotide + Retinol <=> H+ + Nicotinamide adenine dinucleotide - reduced + Retinal in the cytosol. retinol:NAD+ oxidoreductase, encoded by ((adh-5 [H24K24.3] or Y50D4C.2) or (D2063.1 or adh-1 [sodh-1] or sodh-2)) or (dhs-19 or dhs-3). GENE_LIST: Y50D4C.2; dhs-3; H24K24.3; D2063.1; dhs-19; sodh-2; sodh-1
Equation: [c] : retinol + nad = retinal + nadh + h
- Retinal => in the cytosol. all trans retinal demand, encoded by NA. GENE_LIST:
Equation: retinal[c] =
- Retinol <=> 9-cis-retinol in the cytosol. retinol isomerase (9-cis), encoded by unknown gene. GENE_LIST:
Equation: [c] : retinol = retinol-9-cis
- Nicotinamide adenine dinucleotide phosphate + 9-cis-retinol <=> H+ + Nicotinamide adenine dinucleotide phosphate - reduced + cis-9-retinal in the cytosol. retinol dehydrogenase (9-cis,NADH), encoded by (dhrs-4 or dhs-13) or C27D8.4. GENE_LIST: dhrs-4; C27D8.4; dhs-13
Equation: [c] : retinol-9-cis + nadp = retinal-cis-9 + nadph + h
- cis-9-retinal => in the cytosol. cis-retinal demand, encoded by NA. GENE_LIST:
Equation: retinal-cis-9[c] =
- Palmitoyl-CoA (n-C16:0CoA) + Retinol <=> Coenzyme A + Retinyl palminate in the cytosol. Palmitoyl-CoA:retinol O-acyltransferase, encoded by mboa-2. GENE_LIST: mboa-2
Equation: [c] : pmtcoa + retinol = coa + retpalm
- H2O + Retinyl palminate <=> H+ + Hexadecanoate (n-C16:0) + cis-11-retinol in the cytosol. all-trans-retinyl ester acylhydrolase, 11-cis-retinol forming, encoded by bcmo-2. GENE_LIST: bcmo-2
Equation: [c] : retpalm + h2o = retinol-cis-11 + hdca + h
- Palmitoyl-CoA (n-C16:0CoA) + cis-11-retinol <=> Coenzyme A + 11-cis-Retinyl palmitate in the cytosol. Palmitoyl-CoA:retinol O-acyltransferase (cis), encoded by mboa-2. GENE_LIST: mboa-2
Equation: [c] : pmtcoa + retinol-cis-11 = coa + retpalm-cis-11
- 11-cis-Retinyl palmitate => in the cytosol. cis-retinyl ester demand, encoded by NA. GENE_LIST:
Equation: retpalm-cis-11[c] =
- Retinyl palminate => in the cytosol. all trans retinyl ester demand, encoded by NA. GENE_LIST:
Equation: retpalm[c] =
- UDP-D-glucuronate + Retinoate => UDP + retinoyl glucuronide in the cytosol. UDP-glucuronate-retinol glucuronyltransferase, encoded by C03A7.13 or C55H1.1 or F10D2.12 or F54C1.1 or H10D18.6 or ugt-67 [H23N18.4] or K04A8.10 or ugt-1 or ugt-10 or ugt-11 or ugt-12 or ugt-13 or ugt-14 or ugt-15 or ugt-16 or ugt-17 or ugt-18 or ugt-19 or ugt-2 or ugt-20 or ugt-21 or ugt-22 or ugt-23 or ugt-24 or ugt-25 or ugt-26 or ugt-27 or ugt-29 or ugt-3 or ugt-30 or ugt-31 or ugt-32 or ugt-33 or ugt-34 or ugt-35 or ugt-36 or ugt-37 or ugt-38 or ugt-39 or ugt-4 or ugt-40 or ugt-41 or ugt-42 or ugt-43 or ugt-44 or ugt-45 or ugt-46 or ugt-47 or ugt-48 or ugt-49 or ugt-5 or ugt-50 or ugt-51 or ugt-52 or ugt-53 or ugt-54 or ugt-55 or ugt-56 or ugt-58 or ugt-59 or ugt-6 or ugt-60 or ugt-61 or ugt-62 or ugt-63 or ugt-64 or ugt-65 or ugt-7 or ugt-8 or ugt-9. GENE_LIST: C03A7.13; C55H1.1; K04A8.10; ugt-8; ugt-9; ugt-6; ugt-7; ugt-4; ugt-5; ugt-2; ugt-3; ugt-14; ugt-1; ugt-61; ugt-60; ugt-49; ugt-48; ugt-65; ugt-64; ugt-19; ugt-43; ugt-42; ugt-41; ugt-40; ugt-47; ugt-46; ugt-45; ugt-44; ugt-29; ugt-25; ugt-24; ugt-27; ugt-26; ugt-21; ugt-20; ugt-23; ugt-22; F54C1.1; F10D2.12; ugt-63; ugt-10; ugt-62; ugt-11; ugt-12; ugt-17; ugt-13; ugt-58; ugt-59; H10D18.6; ugt-54; ugt-55; ugt-56; ugt-15; ugt-50; ugt-51; ugt-52; ugt-53; ugt-18; H23N18.4; ugt-16; ugt-38; ugt-39; ugt-36; ugt-37; ugt-34; ugt-35; ugt-32; ugt-33; ugt-30; ugt-31
Equation: [c] : retn + udpg